# Asb13
Organism: Mus musculus (translated from human by orthology)
Evidence: text mining, prediction, high-throughput screens or automatic expansion of pathway diagrams; not curated as such by hand
Identifier: Q8VBX0
Protein name: Ankyrin repeat and SOCS box protein 13

Text-mined or predicted regulation:
1. Esr1 (Estrogen receptor) regulates transcription of Asb13 [ENCODE-proximal, HTRIdb, PAZAR, DoRothEA confidence D; PMID 18414489]
2. Transcription factors without a cited paper, each regulates transcription of Asb13: Bach2, Clock, Mbd3, Mnt [ReMap, DoRothEA confidence D]; Cebpa, Ctcf, Egr1, Ets1, Fos, Foxa1, Gata3, Hnf4a, Stat1, Tfap2c [PAZAR, DoRothEA confidence D]